Pathway: Aminoacyl-tRNA biosynthesis - Pseudoalteromonas distincta
KEGG pathway pdv00970
Organism: Pseudoalteromonas distincta (Prokaryotes > Bacteria > other Gammaproteobacteria > Pseudoalteromonas)
Projected from a reference pathway through KEGG orthologs, so not all of it need apply to this organism.
Class: Genetic Information Processing > Translation

Reactions
  L-Tyrosine => L-Tyrosyl-tRNA(Tyr). ATP + L-Tyrosine + tRNA(Tyr) <=> AMP + Diphosphate + L-Tyrosyl-tRNA(Tyr) (R02918, EC 6.1.1.1). Catalysed by tyrosyl-tRNA synthetase: FFU37_12520.
  L-Alanine => L-Alanyl-tRNA. ATP + L-Alanine + tRNA(Ala) <=> AMP + Diphosphate + L-Alanyl-tRNA (R03038, EC 6.1.1.7). Catalysed by alanyl-tRNA synthetase: alaS (FFU37_12575).
  L-Arginine => L-Arginyl-tRNA(Arg). ATP + L-Arginine + tRNA(Arg) <=> AMP + Diphosphate + L-Arginyl-tRNA(Arg) (R03646, EC 6.1.1.19). Catalysed by arginyl-tRNA synthetase: argS (FFU37_02525).
  L-Asparagine => L-Asparaginyl-tRNA(Asn). ATP + L-Asparagine + tRNA(Asn) <=> AMP + Diphosphate + L-Asparaginyl-tRNA(Asn) (R03648, EC 6.1.1.22). Catalysed by asparaginyl-tRNA synthetase: asnS (FFU37_07085).
  L-Cysteine => L-Cysteinyl-tRNA(Cys). ATP + L-Cysteine + tRNA(Cys) <=> AMP + Diphosphate + L-Cysteinyl-tRNA(Cys) (R03650, EC 6.1.1.16). Catalysed by cysteinyl-tRNA synthetase: FFU37_03710.
  L-Glutamine => Glutaminyl-tRNA. ATP + L-Glutamine + tRNA(Gln) <=> AMP + Diphosphate + Glutaminyl-tRNA (R03652, EC 6.1.1.18). Catalysed by glutaminyl-tRNA synthetase: glnS (FFU37_07220).
  Glycine => Glycyl-tRNA(Gly). ATP + Glycine + tRNA(Gly) <=> AMP + Diphosphate + Glycyl-tRNA(Gly) (R03654, EC 6.1.1.14). Catalysed by glycyl-tRNA synthetase alpha chain: glyQ (FFU37_15470); glycyl-tRNA synthetase beta chain: glyS (FFU37_15475).
  L-Histidine => L-Histidyl-tRNA(His). ATP + L-Histidine + tRNA(His) <=> AMP + Diphosphate + L-Histidyl-tRNA(His) (R03655, EC 6.1.1.21). Catalysed by histidyl-tRNA synthetase: hisS (FFU37_18185).
  L-Isoleucine => L-Isoleucyl-tRNA(Ile). ATP + L-Isoleucine + tRNA(Ile) <=> AMP + Diphosphate + L-Isoleucyl-tRNA(Ile) (R03656, EC 6.1.1.5). Catalysed by isoleucyl-tRNA synthetase: ileS (FFU37_10635).
  L-Leucine => L-Leucyl-tRNA. ATP + L-Leucine + tRNA(Leu) <=> AMP + Diphosphate + L-Leucyl-tRNA (R03657, EC 6.1.1.4). Catalysed by leucyl-tRNA synthetase: leuS (FFU37_09940).
  L-Lysine => L-Lysyl-tRNA. ATP + L-Lysine + tRNA(Lys) <=> AMP + Diphosphate + L-Lysyl-tRNA (R03658, EC 6.1.1.6). Catalysed by lysyl-tRNA synthetase, class II: lysS (FFU37_12690).
  L-Methionine => L-Methionyl-tRNA. ATP + L-Methionine + tRNA(Met) <=> AMP + Diphosphate + L-Methionyl-tRNA (R03659, EC 6.1.1.10). Catalysed by methionyl-tRNA synthetase: metG (FFU37_05690).
  L-Methionyl-tRNA + 10-Formyltetrahydrofolate <=> Tetrahydrofolate + N-Formylmethionyl-tRNA (R03940, EC 2.1.2.9). Catalysed by methionyl-tRNA formyltransferase: FFU37_15550.
  L-Phenylalanine => L-Phenylalanyl-tRNA(Phe). ATP + L-Phenylalanine + tRNA(Phe) <=> AMP + Diphosphate + L-Phenylalanyl-tRNA(Phe) (R03660, EC 6.1.1.20). Catalysed by phenylalanyl-tRNA synthetase alpha chain: pheS (FFU37_04615); phenylalanyl-tRNA synthetase beta chain: pheT (FFU37_04620).
  L-Proline => L-Prolyl-tRNA(Pro). ATP + L-Proline + tRNA(Pro) <=> AMP + Diphosphate + L-Prolyl-tRNA(Pro) (R03661, EC 6.1.1.15). Catalysed by prolyl-tRNA synthetase: FFU37_07120.
  L-Serine => L-Seryl-tRNA(Ser). ATP + L-Serine + tRNA(Ser) <=> AMP + Diphosphate + L-Seryl-tRNA(Ser) (R03662, EC 6.1.1.11). Catalysed by seryl-tRNA synthetase: serS (FFU37_07630).
  L-Threonine => L-Threonyl-tRNA(Thr). ATP + L-Threonine + tRNA(Thr) <=> AMP + Diphosphate + L-Threonyl-tRNA(Thr) (R03663, EC 6.1.1.3). Catalysed by threonyl-tRNA synthetase: thrS (FFU37_06115).
  L-Tryptophan => L-Tryptophanyl-tRNA(Trp). ATP + L-Tryptophan + tRNA(Trp) <=> AMP + Diphosphate + L-Tryptophanyl-tRNA(Trp) (R03664, EC 6.1.1.2). Catalysed by tryptophanyl-tRNA synthetase: trpS (FFU37_00615).
  L-Valine => L-Valyl-tRNA(Val). ATP + L-Valine + tRNA(Val) <=> AMP + Diphosphate + L-Valyl-tRNA(Val) (R03665, EC 6.1.1.9). Catalysed by valyl-tRNA synthetase: FFU37_12265.
  L-Aspartate => L-Aspartyl-tRNA(Asp). tRNA(Asp) + L-Aspartate + ATP <=> L-Aspartyl-tRNA(Asp) + Diphosphate + AMP (R05577, EC 6.1.1.12). Catalysed by aspartyl-tRNA synthetase: aspS (FFU37_04415).
  L-Glutamate => L-Glutamyl-tRNA(Glu). tRNA(Glu) + L-Glutamate + ATP <=> L-Glutamyl-tRNA(Glu) + Diphosphate + AMP (R05578, EC 6.1.1.17). Catalysed by glutamyl-tRNA synthetase: FFU37_02395.
  L-Serine => L-Seryl-tRNA(Sec). ATP + L-Serine + tRNA(Sec) <=> AMP + Diphosphate + L-Seryl-tRNA(Sec) (R08218, EC 6.1.1.11). Catalysed by seryl-tRNA synthetase: serS.

Other genes on the map
  FFU37_00220: tRNA-Ala [K14218]
  FFU37_09560: tRNA-Ala [K14218]
  FFU37_13900: tRNA-Ala [K14218]
  FFU37_15620: tRNA-Ala [K14218]
  FFU37_02940: tRNA-Arg [K14219]
  FFU37_03725: tRNA-Arg [K14219]
  FFU37_12300: tRNA-Arg [K14219]
  FFU37_12660: tRNA-Arg [K14219]
  FFU37_12665: tRNA-Arg [K14219]
  FFU37_12670: tRNA-Arg [K14219]
  FFU37_12675: tRNA-Arg [K14219]
  FFU37_09375: tRNA-Asn [K14220]
  FFU37_09380: tRNA-Asn [K14220]
  FFU37_09385: tRNA-Asn [K14220]
  FFU37_09390: tRNA-Asn [K14220]
  FFU37_04310: tRNA-Asp [K14221]
  FFU37_04315: tRNA-Asp [K14221]
  FFU37_04320: tRNA-Asp [K14221]
  FFU37_04325: tRNA-Asp [K14221]
  FFU37_04330: tRNA-Asp [K14221]
  FFU37_04335: tRNA-Asp [K14221]
  FFU37_04340: tRNA-Asp [K14221]
  FFU37_04545: tRNA-Cys [K14222]
  FFU37_04570: tRNA-Cys [K14222]
  FFU37_09815: tRNA-Gln [K14223]
  FFU37_09830: tRNA-Gln [K14223]
  FFU37_09840: tRNA-Gln [K14223]
  FFU37_09850: tRNA-Gln [K14223]
  FFU37_09525: tRNA-Glu [K14224]
  FFU37_09530: tRNA-Glu [K14224]
  FFU37_09535: tRNA-Glu [K14224]
  FFU37_09540: tRNA-Glu [K14224]
  FFU37_09545: tRNA-Glu [K14224]
  FFU37_09550: tRNA-Glu [K14224]
  FFU37_09555: tRNA-Glu [K14224]
  FFU37_01345: tRNA-Gly [K14225]
  FFU37_01350: tRNA-Gly [K14225]
  FFU37_01355: tRNA-Gly [K14225]
  FFU37_04540: tRNA-Gly [K14225]
  FFU37_04555: tRNA-Gly [K14225]
  FFU37_04565: tRNA-Gly [K14225]
  FFU37_16095: tRNA-Gly [K14225]
  FFU37_00925: tRNA-His [K14226]
  FFU37_03730: tRNA-His [K14226]
  FFU37_00215: tRNA-Ile [K14227]
  FFU37_15615: tRNA-Ile [K14227]
  FFU37_02090: tRNA-Leu [K14228]
  FFU37_03610: tRNA-Leu [K14228]
  FFU37_04550: tRNA-Leu [K14228]
  FFU37_04560: tRNA-Leu [K14228]
  FFU37_04575: tRNA-Leu [K14228]
  FFU37_09810: tRNA-Leu [K14228]
  FFU37_09825: tRNA-Leu [K14228]
  FFU37_09835: tRNA-Leu [K14228]
  FFU37_09845: tRNA-Leu [K14228]
  FFU37_04800: tRNA-Lys [K14229]
  FFU37_04805: tRNA-Lys [K14229]
  FFU37_04810: tRNA-Lys [K14229]
  FFU37_04815: tRNA-Lys [K14229]
  FFU37_04820: tRNA-Lys [K14229]
  FFU37_04825: tRNA-Lys [K14229]
  FFU37_04830: tRNA-Lys [K14229]
  FFU37_04835: tRNA-Lys [K14229]
  FFU37_09805: tRNA-Met [K14230]
  FFU37_09820: tRNA-Met [K14230]
  FFU37_10140: tRNA-Met [K14230]
  FFU37_13650: tRNA-Met [K14230]
  FFU37_14145: tRNA-Met [K14230]
  FFU37_14150: tRNA-Met [K14230]
  FFU37_14155: tRNA-Met [K14230]
  FFU37_12435: tRNA-Phe [K14231]
  FFU37_12445: tRNA-Phe [K14231]
  FFU37_12455: tRNA-Phe [K14231]
  FFU37_03720: tRNA-Pro [K14232]
  FFU37_03735: tRNA-Pro [K14232]
  FFU37_03740: tRNA-Pro [K14232]
  FFU37_04735: tRNA-Pro [K14232]
  FFU37_04845: tRNA-Ser [K14233]
  FFU37_06205: tRNA-Ser [K14233]
  FFU37_07435: tRNA-Ser [K14233]
  FFU37_07440: tRNA-Ser [K14233]
  FFU37_12680: tRNA-Ser [K14233]
  FFU37_15755: tRNA-Ser [K14233]
  FFU37_15760: tRNA-Ser [K14233]
  FFU37_12430: tRNA-Thr [K14234]
  FFU37_12440: tRNA-Thr [K14234]
  FFU37_12450: tRNA-Thr [K14234]
  FFU37_16085: tRNA-Thr [K14234]
  FFU37_16100: tRNA-Thr [K14234]
  FFU37_02480: tRNA-Trp [K14235]
  FFU37_16750: tRNA-Trp [K14235]
  FFU37_09150: tRNA-Tyr [K14236]
  FFU37_09155: tRNA-Tyr [K14236]
  FFU37_16090: tRNA-Tyr [K14236]
  FFU37_07755: tRNA-Val [K14237]
  FFU37_07760: tRNA-Val [K14237]
  FFU37_09565: tRNA-Val [K14237]
  FFU37_09570: tRNA-Val [K14237]
  FFU37_09575: tRNA-Val [K14237]
  FFU37_09580: tRNA-Val [K14237]
  FFU37_09585: tRNA-Val [K14237]
  FFU37_09590: tRNA-Val [K14237]
  FFU37_09595: tRNA-Val [K14237]
